Pathway: Mismatch repair - Candidatus Borrelia fainii
KEGG pathway bfai03430
Organism: Candidatus Borrelia fainii (Prokaryotes > Bacteria > Spirochaetota > Borrelia)
Derived from the reference map by orthology, which does not show that the pathway is active here.
Class: Genetic Information Processing > Replication and repair

DNA mismatch repair (MMR) is a highly conserved biological pathway that plays a key role in maintaining genomic stability. MMR corrects DNA mismatches generated during DNA replication, thereby preventing mutations from becoming permanent in dividing cells. MMR also suppresses homologous recombination and was recently shown to play a role in DNA damage signaling. Defects in MMR are associated with genome-wide instability, predisposition to certain types of cancer including HNPCC, resistance to certain chemotherapeutic agents, and abnormalities in meiosis and sterility in mammalian systems. The Escherichia coli MMR pathway has been extensively studied and is well characterized. In E. coli, the mismatch-activated MutS-MutL-ATP complex licenses MutH to incise the nearest unmethylated GATC sequence. UvrD and an exonuclease generate a gap. This gap is filled by pol III and DNA ligase. The GATC sites are then methylated by Dam. Several human MMR proteins have been identified based on their homology to E. coli MMR proteins. These include human homologs of MutS and MutL. Although E. coli MutS and MutL proteins are homodimers, human MutS and MutL homologs are heterodimers. The role of hemimethylated dGATC sites as a signal for strand discrimination is not conserved from E. coli to human. Human MMR is presumed to be nick-directed in vivo, and is thought to discriminate daughter and template strands using a strand-specific nick.

Genes:
mutS (BOFE_00590): DNA mismatch repair protein MutS [K03555]
mutS2 (BOFE_07580): endonuclease MutS2 [K07456]
mutL (BOFE_06510): DNA mismatch repair protein MutL [K03572]
BOFE_05170: DNA helicase [K03657; EC 5.6.2.4]
recJ (BOFE_06050): single-stranded-DNA-specific exonuclease [K07462; EC 3.1.-.-]
ssb (BOFE_07420): single-stranded DNA-binding protein [K03111]
dnaE (BOFE_02900): DNA polymerase III subunit alpha [K02337; EC 2.7.7.7]
dnaN (BOFE_04280): DNA polymerase III subunit beta [K02338; EC 2.7.7.7]
BOFE_01100: hypothetical protein [K02343; EC 2.7.7.7]
BOFE_04010: DNA polymerase III subunit gamma/tau [K02343; EC 2.7.7.7]
BOFE_04060: DNA polymerase III subunit delta [K02340; EC 2.7.7.7]
ligA (BOFE_03140): DNA ligase [K01972; EC 6.5.1.2]
BOFE_03970: modification methylase [K06223; EC 2.1.1.72]
